Pentose phosphate pathway in Paeniglutamicibacter cryotolerans

Class: Carbohydrate degradation. Proteins placed by automatic annotation (unreviewed entries).

Sub-pathway: D-glyceraldehyde 3-phosphate and beta-D-fructose 6-phosphate from D-ribose 5-phosphate and D-xylulose 5-phosphate (non-oxidative stage)
Step 2 of 3: transaldolase (EC 2.2.1.2). Genes: tal (E9229_003128, A0A839QY48)
  D-sedoheptulose 7-phosphate + D-glyceraldehyde 3-phosphate = D-erythrose 4-phosphate + beta-D-fructose 6-phosphate [RHEA:17053]

Sub-pathway: D-ribulose 5-phosphate from D-glucose 6-phosphate (oxidative stage)
Step 1 of 3: glucose-6-phosphate dehydrogenase (NADP(+)) (EC 1.1.1.49); glucose-6-phosphate dehydrogenase [NAD(P)(+)] (EC 1.1.1.363). Genes: zwf (E9229_003126, A0A839QKZ5), zwf (E9229_003641, A0A839QRI2)
  D-glucose 6-phosphate + NADP(+) = 6-phospho-D-glucono-1,5-lactone + NADPH + H(+) [RHEA:15841]
Step 2 of 3: 6-phosphogluconolactonase (EC 3.1.1.31). Genes: pgl (E9229_003124, A0A839QM00)
  6-phospho-D-glucono-1,5-lactone + H2O = 6-phospho-D-gluconate + H(+) [RHEA:12556]
Step 3 of 3: phosphogluconate dehydrogenase (NADP(+)-dependent, decarboxylating) (EC 1.1.1.44). Genes: E9229_003593 (A0A839QTQ1)
  6-phospho-D-gluconate + NADP(+) = D-ribulose 5-phosphate + CO2 + NADPH [RHEA:10116]
